Chlorophyll cycle

Organism: Musa acuminata
Source: Plant Reactome R-MAC-1119320; GO: chlorophyll cycle (GO:0033354)

Inferred computationally, by protein orthology, from the curated rice pathway; names of forms and residue numbers follow that pathway's proteins.

Parent pathway: Cofactor biosyntheses

Steps:

Step 1: chlorophyll a+diphosphate->chlorophyllide a+phytyl-PP
Reaction: chlorophyll a + PPi → chlorophyllide a + phytyl-PP
Location: plastid stroma
Where:
  phytyl-PP = (E)-3,7,11,15-tetramethylhexadec-2-en-1-yl diphosphate